Photosynthesis > photophosphorylation > ATP synthase complex > peripheral CF1 subcomplex > subunit beta
Triticum aestivum, MapMan bin assignment (PLAZA 5.0)

Identifier: 1.1.9.2.2
Parent bin: Photosynthesis > photophosphorylation > ATP synthase complex > peripheral CF1 subcomplex

Genes assigned to this bin (1):
- LOC123053158 (ATP synthase subunit beta, chloroplastic-like)
